Dickeya chrysanthemi BRR1
=========================

Carbohydrate-active enzymes of this genome, by CAZy family (locus or protein name [GenBank protein]).
Taxonomy ID: 556
Lineage: cellular organisms; Bacteria; Pseudomonadati; Pseudomonadota; Gammaproteobacteria; Enterobacterales; Pectobacteriaceae; Dickeya
Glycoside Hydrolases (GH) in 49 proteins; GlycosylTransferases (GT) in 44 proteins; Polysaccharide Lyases (PL) in 19 proteins; Carbohydrate Esterases (CE) in 6 proteins; Carbohydrate-Binding Modules (CBM) in 10 proteins

GH1 (5): QUF31_15995 [WJM84618.1]; QUF31_10135 [WJM87409.1]; QUF31_18590 [WJM85097.1]; QUF31_01425 (AscB) [WJM85824.1]; QUF31_15990 [WJM84617.1]
GH2 (1): QUF31_03165 [WJM86133.1]
GH3 (3): QUF31_06855 (BglX) [WJM86815.1]; QUF31_01095 (NagZ) [WJM85761.1]; QUF31_07060 [WJM86854.1]
GH5 (1): QUF31_21385 (fragment) [WJM85514.1]
GH5+CBM5 (1): QUF31_02840 [WJM86078.1]
GH8 (1): QUF31_09195 [WJM87234.1]
GH19 (1): QUF31_14250 [WJM84308.1]
GH23 (3): QUF31_11955 (MltF) [WJM83900.1]; QUF31_03870 (SltY) [WJM86266.1]; QUF31_05030 (MltC) [WJM86483.1]
GH23+CBM50+CBM50 (1): QUF31_13770 (MltD) [WJM84226.1]
GH24 (1): QUF31_09330 [WJM87260.1]
GH28 (5): QUF31_09580 [WJM87306.1]; QUF31_02265 [WJM85975.1]; QUF31_08020 [WJM87023.1]; QUF31_08015 [WJM87022.1]; QUF31_21605 (fragment) [WJM85535.1]
GH31 (2): QUF31_01125 [WJM85767.1]; QUF31_21445 (fragment) [WJM87691.1]
GH32 (1): QUF31_18390 [WJM85060.1]
GH33 (1): QUF31_04455 [WJM86376.1]
GH36 (1): QUF31_03510 [WJM86201.1]
GH42 (1): QUF31_14350 [WJM84325.1]
GH43+CBM91 (1): QUF31_13300 [WJM84140.1]
GH53 (1): QUF31_14345 [WJM84324.1]
GH73 (2): QUF31_02990 (FlgJ) [WJM86104.1]; QUF31_14875 [WJM84421.1]
GH77 (1): QUF31_18880 (MalQ) [WJM85152.1]
GH78 (1): QUF31_13990 [WJM84263.1]
GH102 (1): QUF31_04915 (MltA) [WJM86463.1]
GH103 (2): QUF31_17010 (MltB) [WJM84806.1]; QUF31_16095 [WJM84638.1]
GH104 (2): QUF31_15180 [WJM84474.1]; QUF31_02825 [WJM86075.1]
GH105 (2): QUF31_09600 [WJM87310.1]; QUF31_15675 [WJM84560.1]
GH186 (1): QUF31_00935 [WJM87455.1]
GHnc (4): QUF31_16570 [WJM87647.1]; QUF31_03120 [WJM86126.1]; QUF31_03115 [WJM86125.1]; QUF31_01045 (MltG) [WJM85752.1]
GT1 (2): QUF31_19525 [WJM85258.1]; QUF31_13405 [WJM84160.1]
GT2 (9): QUF31_07105 [WJM86862.1]; QUF31_16280 [WJM84673.1]; QUF31_09175 (BcsA) [WJM87230.1]; QUF31_15490 [WJM84525.1]; QUF31_16250 [WJM84667.1]; QUF31_00765 (ArnC) [WJM85702.1]; QUF31_00940 (MdoH) [WJM85732.1]; QUF31_11365 [WJM83794.1]; QUF31_13725 [WJM84217.1]
GT4 (9): QUF31_21290 (fragment) [WJM85500.1]; QUF31_15450 [WJM84521.1]; QUF31_16245 (fragment) [WJM84666.1]; QUF31_13730 [WJM84218.1]; QUF31_11390 [WJM83799.1]; QUF31_16235 [WJM84664.1]; QUF31_11375 [WJM83796.1]; QUF31_16240 [WJM84665.1]; QUF31_13735 [WJM84219.1]
GT5 (1): QUF31_19140 (GlgA) [WJM87665.1]
GT9 (4): QUF31_11380 [WJM83797.1]; QUF31_11400 (RfaC) [WJM83801.1]; QUF31_11405 (RfaF) [WJM83802.1]; QUF31_11395 (RfaQ) [WJM83800.1]
GT19 (1): QUF31_04745 (LpxB) [WJM86430.1]
GT26 (1): QUF31_08090 (WecG) [WJM87035.1]
GT28 (1): QUF31_04290 (MurG) [WJM86349.1]
GT30 (1): QUF31_11370 (WaaA) [WJM83795.1]
GT35 (2): QUF31_18885 (MalP) [WJM85153.1]; QUF31_19145 (GlgP) [WJM85198.1]
GT41 (1): QUF31_03095 [WJM87483.1]
GT51 (3): QUF31_13925 (MrcB) [WJM84252.1]; QUF31_19010 (MrcA) [WJM85176.1]; QUF31_14930 (MtgA) [WJM84430.1]
GT56 (1): QUF31_08080 [WJM87033.1]
GT81 (1): QUF31_05385 [WJM86544.1]
GT83 (1): QUF31_00750 (ArnT) [WJM85699.1]
GT119 (2): QUF31_01935 (MrdB) [WJM85913.1]; QUF31_04285 (FtsW) [WJM86348.1]
GT120 (1): QUF31_08085 (WzyE) [WJM87034.1]
GT121 (1): QUF31_11385 [WJM83798.1]
GTnc (2): QUF31_16290 [WJM84675.1]; QUF31_15455 [WJM84522.1]
PL1 (7): QUF31_14285 [WJM87617.1]; QUF31_13305 [WJM84141.1]; QUF31_11915 [WJM83893.1]; QUF31_11905 [WJM87581.1]; QUF31_14275 [WJM84313.1]; QUF31_11910 [WJM83892.1]; QUF31_14280 [WJM84314.1]
PL2 (1): QUF31_08935 [WJM87189.1]
PL3 (2): QUF31_14315 [WJM84319.1]; QUF31_10765 [WJM83679.1]
PL4 (2): QUF31_15805 [WJM84583.1]; QUF31_05270 [WJM86524.1]
PL9 (3): QUF31_06305 [WJM86717.1]; QUF31_00890 [WJM85726.1]; QUF31_02835 [WJM86077.1]
PL10 (1): QUF31_13295 (PelA) [WJM84139.1]
PL22 (1): QUF31_08820 [WJM87169.1]
PL26 (1): QUF31_03605 [WJM86218.1]
PL38 (1): QUF31_14935 [WJM84431.1]
CE4 (1): QUF31_18275 (PuuE) [WJM85040.1]
CE8 (2): QUF31_11925 [WJM83895.1]; QUF31_06710 [WJM86786.1]
CE9 (1): QUF31_01805 (NagA) [WJM85892.1]
CE11 (1): QUF31_04315 (LpxC) [WJM86354.1]
CE12 (1): QUF31_11920 [WJM83894.1]
CBM48+GH13 (2): QUF31_19130 (GlgX) [WJM85196.1]; QUF31_19125 (GlgB) [WJM85195.1]
CBM50 (2): QUF31_09500 (NlpD) [WJM87292.1]; QUF31_12875 (MepM) [WJM84059.1]
CBM50+CBM50 (1): QUF31_07380 (AmiB) [WJM86908.1]
CBM63 (1): QUF31_05445 [WJM86555.1]
CBM108 (1): QUF31_06825 [WJM86809.1]